Pathway: Novobiocin biosynthesis - Fusobacterium polymorphum
KEGG pathway fpol00401
Organism: Fusobacterium polymorphum (Prokaryotes > Bacteria > Fusobacteriota > Fusobacterium)
The steps and any description are KEGG's general ones. This genome's genes are matched to them by orthology.
Class: Metabolism > Biosynthesis of other secondary metabolites

[Reactions]
- L-Tyrosine <=> 3-(4-Hydroxyphenyl)pyruvate. L-Tyrosine + 2-Oxoglutarate <=> 3-(4-Hydroxyphenyl)pyruvate + L-Glutamate (R00734, EC 2.6.1.1, 2.6.1.57). Catalysed by aspartate aminotransferase: ERS445057_01044; aromatic-amino-acid transaminase: tyrB (ERS445057_00790).
